One subsystem of AGORA2 Turicibacter sanguinis ERR2221386, a genome-scale metabolic model of Turicibacter sanguinis ERR2221386, version 2.01: 3 reactions and 3 genes.

- 6,7-dihydrobiopterin + proton + Nicotinamide adenine dinucleotide - reduced -> Nicotinamide adenine dinucleotide + 5,6,7,8-tetrahydrobiopterin in the cytosol. 6, 7-Dihydropteridine Reductase (EC 1.5.1.34), encoded by ERR2221386.contigs.RAST.CDS.2021.
- GTP + Water -> 7,8-dihydroneopterin 3-triphosphate(4-) + Formate + proton in the cytosol. GTP Cyclohydrolase I (EC 3.5.4.16), encoded by ERR2221386.contigs.RAST.CDS.2959 or ERR2221386.contigs.RAST.CDS.1884.
- 6,7-dihydrobiopterin + proton + Nicotinamide adenine dinucleotide phosphate - reduced -> Nicotinamide adenine dinucleotide phosphate + 5,6,7,8-tetrahydrobiopterin in the cytosol. NADPH:6, 7-Dihydropteridine Oxidoreductase Ec:1.5.1.34, encoded by ERR2221386.contigs.RAST.CDS.2021.

Subsystem: Tetrahydrobiopterin metabolism